Murein Recycling in Rhodonellum psychrophilum GCM71 DSM 17998
Subsystem of EMBL GEMs Rhodonellum psychrophilum GCM71 DSM 17998, a genome-scale metabolic model of Rhodonellum psychrophilum GCM71 DSM 17998. It holds 31 reactions and 20 genes.
The model file names no subsystems; reactions are grouped by the subsystem or pathway that their identifiers have in BiGG, VMH, KEGG or MetaCyc, so a group may be only a fragment of its pathway.

1. D-alanine-D-alanine dipeptidase (ALAALAD), EC 3.4.13.22
   D-Alanyl-D-alanine + H2O => 2 D-Alanine  (cytosol)
   Genes: WP_081624976.1

2. L-alanyl-gamma-glutamate epimerase (ALAGLUE), EC 5.1.1.20
   L-alanine-D-glutamate <=> L-alanine-L-glutamate  (cytosol)
   Genes: WP_019595908.1

3. L-alanyl-gamma-L-glutamate peptidase (LALGP), EC 3.4.13.18
   L-alanine-L-glutamate + H2O => L-Alanine + L-Glutamate  (cytosol)

4. Murein D,D-endopeptidase (murein5px4p) (periplasm) (MDDEP3pp)
   H2O + Two disacharide linked murein units, pentapeptide crosslinked tetrapeptide (A2pm->D-ala) (middle of chain) => Two linked disacharide pentapeptide and tetrapeptide murein units (uncrosslinked, middle of chain)  (periplasm)
   Genes: WP_019597186.1

5. Murein D,D-endopeptidase (murein4px4px4p) (periplasm) (MDDEP4pp)
   H2O + Three disacharide linked murein units (tetrapeptide crosslinked tetrapeptide (A2pm->D-ala) & tetrapeptide corsslinked tetrapeptide (A2pm->D-ala)) (middle of chain) => Three disacharide linked murein units (tetrapeptide crosslinked tetrapeptide (A2pm->D-ala), one uncrosslinked tetrapaptide) (middle of chain)  (periplasm)
   Genes: WP_019597186.1

6. Murein lytic transglycosylase (murein4px4p4p) (periplasm) (MLTGY4pp)
   Three disacharide linked murein units (tetrapeptide crosslinked tetrapeptide (A2pm->D-ala), one uncrosslinked tetrapaptide) (middle of chain) => N-Acetyl-D-glucosamine(anhydrous)N-Acetylmuramyl-tetrapeptide + Two disacharide linked murein units, tetrapeptide corsslinked tetrapeptide (A2pm->D-ala) (middle of chain)  (periplasm)
   Genes: WP_019596172.1 or WP_026333642.1

7. N-Acetyl-D-glucosamine(anhydrous)N-Acetylmuramyl-tetrapeptide amidase (periplasm) (AGM4PApp)
   N-Acetyl-D-glucosamine(anhydrous)N-Acetylmuramyl-tetrapeptide + H2O => L-alanine-D-glutamate-meso-2,6-diaminoheptanedioate-D-alanine + N-Acetyl-D-glucosamine(anhydrous)N-Acetylmuramic acid  (periplasm)
   Genes: WP_019599276.1

8. GlcNAc-anhMurNAc transport in via proton symport (periplasm) (AGMt2pp)
   N-Acetyl-D-glucosamine(anhydrous)N-Acetylmuramic acid [periplasm] + H+ [periplasm] => N-Acetyl-D-glucosamine(anhydrous)N-Acetylmuramic acid [cytosol] + H+ [cytosol]
   Genes: WP_019599066.1

9. N-Acetyl-D-glucosamine(anhydrous)N-Acetylmuramyl beta -1,4-N-acetylglucosaminidase (AGMH)
   N-Acetyl-D-glucosamine(anhydrous)N-Acetylmuramic acid + H2O => N-Acetyl-D-glucosamine + 1,6-anhydrous-N-Acetylmuramate  (cytosol)
   Genes: WP_019599065.1

10. N-acetylglucosamine kinase (ACGAMK), EC 2.7.1.59
   N-Acetyl-D-glucosamine + ATP => N-Acetyl-D-glucosamine 6-phosphate + ADP + H+  (cytosol)
   Genes: WP_019598010.1

11. 1,6-anhydrous-N-Acetylmuramate kinase (ANHMK)
   1,6-anhydrous-N-Acetylmuramate + ATP + H2O => N-acetylmuramate 6-phosphate + ADP + H+  (cytosol)
   Genes: WP_019595814.1

12. GlcNAc-anhMurNAc tetrapeptide transport in via proton symport (periplasm) (AGM4Pt2pp)
   N-Acetyl-D-glucosamine(anhydrous)N-Acetylmuramyl-tetrapeptide [periplasm] + H+ [periplasm] => N-Acetyl-D-glucosamine(anhydrous)N-Acetylmuramyl-tetrapeptide [cytosol] + H+ [cytosol]
   Genes: WP_019599066.1

13. N-Acetyl-D-glucosamine(anhydrous)N-Acetylmuramyl-tetrapeptide amidase (AGM4PA)
   N-Acetyl-D-glucosamine(anhydrous)N-Acetylmuramyl-tetrapeptide + H2O => L-alanine-D-glutamate-meso-2,6-diaminoheptanedioate-D-alanine + N-Acetyl-D-glucosamine(anhydrous)N-Acetylmuramic acid  (cytosol)
   Genes: WP_019599276.1

14. Tetrapeptide L,D-carboxypeptidase (4PCP)
   L-alanine-D-glutamate-meso-2,6-diaminoheptanedioate-D-alanine + H2O => L-alanine-D-glutamate-meso-2,6-diaminoheptanedioate + D-Alanine  (cytosol)
   Genes: WP_019597187.1

15. UDP-N-acetylmuramate:L-alanyl-gamma-D-glutamyl-meso-diaminopimelate ligase (UM3PL)
   L-alanine-D-glutamate-meso-2,6-diaminoheptanedioate + ATP + UDP-N-acetylmuramate => ADP + H+ + Phosphate + UDP-N-acetylmuramoyl-L-alanyl-D-gamma-glutamyl-meso-2,6-diaminopimelate  (cytosol)
   Genes: WP_026333710.1

16. UDP-N-acetylmuramate:L-alanyl-gamma-D-glutamyl-meso-diaminopimelate-D-alanine ligase (UM4PL)
   L-alanine-D-glutamate-meso-2,6-diaminoheptanedioate-D-alanine + ATP + UDP-N-acetylmuramate => ADP + H+ + Phosphate + UDP-N-acetylmuramoyl-L-alanyl-D-gamma-glutamyl-meso-2,6-diaminopimelate-D-alanine  (cytosol)
   Genes: WP_026333710.1

17. UDP-N-acetylmuramoyl-L-alanyl-D-gamma-glutamyl-meso-2,6-diaminopimelate-D-alanine L,D-carboxypeptidase (UM4PCP)
   H2O + UDP-N-acetylmuramoyl-L-alanyl-D-gamma-glutamyl-meso-2,6-diaminopimelate-D-alanine => D-Alanine + UDP-N-acetylmuramoyl-L-alanyl-D-gamma-glutamyl-meso-2,6-diaminopimelate  (cytosol)
   Genes: WP_019597187.1

18. N-Acetyl-D-glucosamine(anhydrous)N-Acetylmuramyl-tetrapeptide L,D-carboxypeptidase (AGM4PCP)
   N-Acetyl-D-glucosamine(anhydrous)N-Acetylmuramyl-tetrapeptide + H2O => D-Alanine + N-Acetyl-D-glucosamine(anhydrous)N-Acetylmuramyl-tripeptide  (cytosol)
   Genes: WP_019597187.1

19. N-Acetyl-D-glucosamine(anhydrous)N-Acetylmuramyl-tripeptide amidase (AGM3PA)
   N-Acetyl-D-glucosamine(anhydrous)N-Acetylmuramyl-tripeptide + H2O => L-alanine-D-glutamate-meso-2,6-diaminoheptanedioate + N-Acetyl-D-glucosamine(anhydrous)N-Acetylmuramic acid  (cytosol)
   Genes: WP_019599276.1

20. N-Acetyl-D-glucosamine(anhydrous)N-Acetylmuramyl-tripeptide beta -1,4-N-acetylglucosaminidase (AGM3PH)
   N-Acetyl-D-glucosamine(anhydrous)N-Acetylmuramyl-tripeptide + H2O => N-Acetyl-D-glucosamine + 1,6-anhydrous-N-Acetylmuramyl-tripeptide  (cytosol)
   Genes: WP_019599065.1

21. Anhydrous-N-Acetylmuramyl-tripeptide amidase (AM3PA)
   1,6-anhydrous-N-Acetylmuramyl-tripeptide + H2O => L-alanine-D-glutamate-meso-2,6-diaminoheptanedioate + 1,6-anhydrous-N-Acetylmuramate  (cytosol)
   Genes: WP_019599276.1

22. N-Acetyl-D-glucosamine(anhydrous)N-Acetylmuramyl-tetrapeptide beta -1,4-N-acetylglucosaminidase (AGM4PH)
   N-Acetyl-D-glucosamine(anhydrous)N-Acetylmuramyl-tetrapeptide + H2O => N-Acetyl-D-glucosamine + 1,6-anhydrous-N-Acetylmuramyl-tetrapeptide  (cytosol)
   Genes: WP_019599065.1

23. Anhydrous-N-Acetylmuramyl-tetrapeptide amidase (AM4PA)
   1,6-anhydrous-N-Acetylmuramyl-tetrapeptide + H2O => L-alanine-D-glutamate-meso-2,6-diaminoheptanedioate-D-alanine + 1,6-anhydrous-N-Acetylmuramate  (cytosol)
   Genes: WP_019599276.1

24. Anhydrous-N-Acetylmuramyl-tetrapeptide L,D-carboxypeptidase (AM4PCP)
   1,6-anhydrous-N-Acetylmuramyl-tetrapeptide + H2O => D-Alanine + 1,6-anhydrous-N-Acetylmuramyl-tripeptide  (cytosol)
   Genes: WP_019597187.1

25. Murein D,D-endopeptidase (murein4px4p) (periplasm) (MDDEP1pp)
   H2O + Two disacharide linked murein units, tetrapeptide corsslinked tetrapeptide (A2pm->D-ala) (middle of chain) => Two linked disacharide tetrapeptide murein units (uncrosslinked, middle of chain)  (periplasm)
   Genes: WP_019597186.1

26. Murein lytic transglycosylase (murein4p4p) (periplasm) (MLTGY1pp)
   Two linked disacharide tetrapeptide murein units (uncrosslinked, middle of chain) => 2 N-Acetyl-D-glucosamine(anhydrous)N-Acetylmuramyl-tetrapeptide  (periplasm)
   Genes: WP_019596172.1 or WP_026333642.1

27. Murein L,D-endopeptidase (murein3px3p) (periplasm) (MLDEP1pp)
   H2O + Two disacharide linked murein units, tripeptide crosslinked tripeptide (A2pm->A2pm) (middle of chain) => Two linked disacharide tripeptide murein units (uncrosslinked, middle of chain)  (periplasm)
   Genes: WP_019596614.1 or WP_019596909.1 or WP_019597753.1 or WP_019597903.1 or WP_019598274.1 or WP_019600668.1 or WP_026333522.1 or WP_026333875.1

28. Murein lytic transglycosylase (murein3p3p) (periplasm) (MLTGY3pp)
   Two linked disacharide tripeptide murein units (uncrosslinked, middle of chain) => 2 N-Acetyl-D-glucosamine(anhydrous)N-Acetylmuramyl-tripeptide  (periplasm)
   Genes: WP_019596172.1 or WP_026333642.1

29. GlcNAc-anhMurNAc tripeptide transport in via proton symport (periplasm) (AGM3Pt2pp)
   N-Acetyl-D-glucosamine(anhydrous)N-Acetylmuramyl-tripeptide [periplasm] + H+ [periplasm] => N-Acetyl-D-glucosamine(anhydrous)N-Acetylmuramyl-tripeptide [cytosol] + H+ [cytosol]
   Genes: WP_019599066.1

30. Murein L,D-endopeptidase (murein5px3p) (periplasm) (MLDEP2pp)
   H2O + Two disacharide linked murein units, pentapeptide corsslinked tripeptide (A2pm->A2pm) (middle of chain) => Two linked disacharide pentapeptide and tripeptide murein units (uncrosslinked, middle of chain)  (periplasm)
   Genes: WP_019596614.1 or WP_019596909.1 or WP_019597753.1 or WP_019597903.1 or WP_019598274.1 or WP_019600668.1 or WP_026333522.1 or WP_026333875.1

31. Murein lytic transglycosylase (murein4p3p) (periplasm) (MLTGY2pp)
   Two linked disacharide tetrapeptide and tripeptide murein units (uncrosslinked, middle of chain) => N-Acetyl-D-glucosamine(anhydrous)N-Acetylmuramyl-tripeptide + N-Acetyl-D-glucosamine(anhydrous)N-Acetylmuramyl-tetrapeptide  (periplasm)
   Genes: WP_019596172.1 or WP_026333642.1

Genes: WP_019597187.1, WP_019598010.1, WP_019599276.1, WP_019599065.1, WP_019599066.1, WP_081624976.1, WP_019595908.1, WP_019595814.1, WP_019597186.1, WP_019596614.1, WP_019596909.1, WP_019597753.1, WP_019597903.1, WP_019598274.1, WP_019600668.1, WP_026333522.1, WP_026333875.1, WP_019596172.1, WP_026333642.1, WP_026333710.1